Organism: Parazoarcus communis TSPY31, genome GCF_003111645.1 (Betaproteobacteria); 7 of 8 orthologous groups of one pathway present.

- UbiE, Ubiquinone/menaquinone biosynthesis C-methylase UbiE/MenG (COG2226): CEW83_RS01530 (WP_108947770.1, 245 aa), CEW83_RS04700 (WP_108948301.1, 264 aa), CEW83_RS05275 (WP_108948398.1, 233 aa), CEW83_RS06770 (WP_108948670.1, 292 aa), CEW83_RS08265 (WP_159099418.1, 262 aa), CEW83_RS09045 (WP_108949043.1, 231 aa), CEW83_RS13225 (WP_108949762.1, 282 aa), CEW83_RS13945 (WP_108949887.1, 195 aa), CEW83_RS15145 (WP_108950079.1, 245 aa), CEW83_RS15770 (WP_108950188.1, 255 aa), CEW83_RS18000 (WP_108950581.1, 283 aa), CEW83_RS19950 (WP_108950917.1, 266 aa), CEW83_RS20715 (WP_108951053.1, 307 aa)
- CypX, Cytochrome P450 (COG2124; EC 1.14.14.46): CEW83_RS02405 (WP_199915189.1, 425 aa), CEW83_RS02435 (WP_108947923.1, 424 aa)
- BioF, 7-keto-8-aminopelargonate synthetase (COG0156; EC 2.3.1.47): CEW83_RS04690 (WP_108951207.1, 387 aa)
- BioA, Adenosylmethionine-8-amino-7-oxononanoate aminotransferase (COG0161; EC 2.6.1.62): CEW83_RS00885 (WP_108951110.1, 435 aa), CEW83_RS04685 (WP_108948299.1, 448 aa)
- BioD, Dethiobiotin synthetase (COG0132; EC 6.3.3.3): CEW83_RS04705 (WP_108948302.1, 225 aa)
- BioB, Biotin synthase (COG0502; EC 2.8.1.6): CEW83_RS20720 (WP_108951054.1, 329 aa)
- BirA2, Biotin-protein ligase (COG0340; EC 6.3.4.15): CEW83_RS13085 (WP_234418813.1, 269 aa)
Not found in this genome: BioW (COG1424)

Pathway or system: Biotin biosynthesis.
